Carbohydrate metabolism > starch metabolism > biosynthesis > starch synthase activities > amylose biosynthesis regulatory scaffold protein
Triticum dicoccoides, MapMan bin assignment (PLAZA 5.0)

Identifier: 3.2.2.4.7
Parent bin: Carbohydrate metabolism > starch metabolism > biosynthesis > starch synthase activities

Genes assigned to this bin (1):
- TRIDC6BG018600
